Organism: Amycolatopsis pretoriensis. Proteins placed by automatic annotation (unreviewed entries).

Sub-pathway: malonyl-CoA from acetyl-CoA
Step 1 of 1: acetyl-CoA carboxytransferase (EC 2.1.3.15). Genes: SAMN05421837_105766 (A0A1H5QZD0)
  N(6)-carboxybiotinyl-L-lysyl-[protein] + acetyl-CoA = N(6)-biotinyl-L-lysyl-[protein] + malonyl-CoA [RHEA:54728]

Pathway: malonyl-CoA biosynthesis (lipid metabolism) in Amycolatopsis pretoriensis.
